1769779.3 (emmamglass/ProbioticsAndWomensHealth): Lysine degradation
Organism: Microbulbifer aggregans
4 reactions and 5 genes.
The model file names no subsystems; reactions are grouped by the subsystem or pathway that their identifiers have in BiGG, VMH, KEGG or MetaCyc, so a group may be only a fragment of its pathway.
Identifiers like micc:AUP74_00558 are KEGG genes, often of other species, which seem to stand in for this genome's matching genes.

- 5-Oxopentanoate + H2O + NAD ⇌ Glutarate + NADH + 2 H+ in the cytosol. glutarate-semialdehyde:NAD+ oxidoreductase (EC 1.2.1.20), encoded by micc:AUP74_00558 or mmw:Mmwyl1_1971 or micc:AUP74_01856.
- NAD + Butyryl-CoA ⇌ NADH + H+ + Crotonyl-CoA in the cytosol. Crotonyl-Coa Reductase (Nad+) (EC 1.3.1.44, 1.3.8.1), encoded by micc:AUP74_00153.
- L-Lysine ⇌ L-beta-Lysine in the cytosol. L-Lysine 2,3-aminomutase (EC 5.4.3.2), encoded by tgr:Tgr7_1231.
- H2O + NAD + Allysine ⇌ NADH + 2 H+ + L-2-Aminoadipate in the cytosol. L-2-Aminoadipate-6-Semialdehyde:Nad+ 6-Oxidoreductase, no gene assigned.

Genes: micc:AUP74_00558, mmw:Mmwyl1_1971, micc:AUP74_01856, micc:AUP74_00153, tgr:Tgr7_1231